One-carbon metabolism in Capsella rubella

Organism: Capsella rubella. PlantSEED functional roles with their genes and reactions; genes were assigned by protein similarity to curated Arabidopsis enzymes.

Formate dehydrogenase (EC 1.2.1.2)
  genes: Carubv10016523m, Carubv10003121m, Carubv10008044m, Carubv10009651m
  NAD + Formate <=> NADH + CO2

Class: Other

MetaCyc pathways covered: formate oxidation to CO2